Organism: Anoxybacteroides voinovskiense. Proteins placed by automatic annotation (unreviewed entries).

Member: preQ1 synthase (EC 1.7.1.13). Genes: queF (GGR02_001976, A0A840DLS6)
  7-aminomethyl-7-carbaguanine + 2 NADP(+) = 7-cyano-7-carbaguanine + 2 NADPH + 3 H(+) [RHEA:13409]
Member: tRNA-guanosine(34) preQ1 transglycosylase (EC 2.4.2.29). Genes: tgt (GGR02_001023, A0A840DP34)
  7-aminomethyl-7-carbaguanine + guanosine(34) in tRNA = 7-aminomethyl-7-carbaguanosine(34) in tRNA + guanine [RHEA:24104]
Member: S-adenosylmethionine:tRNA ribosyltransferase-isomerase (EC 2.4.99.17). Genes: queA (GGR02_001022, A0A840DIX2)
  7-aminomethyl-7-carbaguanosine(34) in tRNA + S-adenosyl-L-methionine = epoxyqueuosine(34) in tRNA + adenine + L-methionine + 2 H(+) [RHEA:32155]
Member: epoxyqueuosine reductase (EC 1.17.99.6). Genes: queG (GGR02_002482, A0A840DSZ2)
  epoxyqueuosine(34) in tRNA + AH2 = queuosine(34) in tRNA + A + H2O [RHEA:32159]

Pathway: tRNA-queuosine biosynthesis (trna modification) in Anoxybacteroides voinovskiense.
